L-ascorbate biosynthesis in Streptomyces antioxidans

Class: Cofactor biosynthesis. Proteins placed by automatic annotation (unreviewed entries).

Other members. Genes: VT50_0224745 (A0A1V4D0T0)
